5-phospho-alpha-D-ribose 1-diphosphate biosynthesis in Trichococcus palustris

Class: Metabolic intermediate biosynthesis. Proteins placed by automatic annotation (unreviewed entries).

Sub-pathway: 5-phospho-alpha-D-ribose 1-diphosphate from D-ribose 5-phosphate (route I)
Step 1 of 1: ribose-phosphate diphosphokinase (EC 2.7.6.1). Genes: prs (Tpal_1594, A0A143YN64)
  D-ribose 5-phosphate + ATP = 5-phospho-alpha-D-ribose 1-diphosphate + AMP + H(+) [RHEA:15609]

Not placed at a step:
Member: phosphopentomutase (EC 5.4.2.7). Genes: deoB (Tpal_448, A0A143Y707)
  alpha-D-ribose 1-phosphate = D-ribose 5-phosphate [RHEA:18793]
  2-deoxy-alpha-D-ribose 1-phosphate = 2-deoxy-D-ribose 5-phosphate [RHEA:27658]
